Organism: Coffea canephora
Source: MapMan bin assignment (PLAZA 5.0)

Glucosylceramidase (3):
Cc00_g26990, Cc02_g23410, Cc03_g07580

Ceramidase activities (4):
Cc01_g13680, Cc03_g08080, Cc09_g00940, Cc09_g03370

Sphingosine kinase (1):
Cc02_g12520

Sphingosine-1-phosphate lyase (1):
Cc11_g17180

MapMan bin: Lipid metabolism > lipid degradation > sphingolipid degradation
Identifier: 5.7.5
Parent bin: Lipid metabolism > lipid degradation
Child terms with annotated genes: Lipid metabolism > lipid degradation > sphingolipid degradation > glucosylceramidase (GCD) (3); Lipid metabolism > lipid degradation > sphingolipid degradation > ceramidase activities (4); Lipid metabolism > lipid degradation > sphingolipid degradation > sphingosine kinase (1); Lipid metabolism > lipid degradation > sphingolipid degradation > sphingosine-1-phosphate lyase (1)
